A KEGG organism pathway
Organism: Lodderomyces elongisporus (Eukaryotes > Fungi > Ascomycetes > Pichiomycetes)
The steps and any description are KEGG's general ones. This genome's genes are matched to them by orthology.

Reaction sequence 1:
1) Sphingosine => Sphingosine 1-phosphate. Sphingosine + ATP <=> Sphingosine 1-phosphate + ADP (R01926, EC 2.7.1.91). Catalysed by sphingosine kinase: LCB4 (PVL30_000437).
2) Sphingosine 1-phosphate => Ethanolamine phosphate. Sphingosine 1-phosphate <=> Ethanolamine phosphate + Hexadecenal (R06516, EC 4.1.2.27). Catalysed by sphinganine-1-phosphate aldolase: DPL1 (PVL30_003648).

Reaction sequence 2 (genes listed for only part of it):
1) Palmitoyl-CoA => 3-Dehydrosphinganine. Palmitoyl-CoA + L-Serine <=> 3-Dehydrosphinganine + CoA + CO2 (R01281, EC 2.3.1.50). Catalysed by serine palmitoyltransferase: LCB1 (PVL30_002580), LCB2 (PVL30_003137).
2) 3-Dehydrosphinganine => Sphinganine. Sphinganine + NADP+ <=> 3-Dehydrosphinganine + NADPH + H+ (R02978, EC 1.1.1.102). Catalysed by 3-dehydrosphinganine reductase: KSR1 (PVL30_002504).
3) Sphinganine => Dihydroceramide. Acyl-CoA + Sphinganine <=> CoA + Dihydroceramide (R06517, EC 2.3.1.297). Catalysed by very-long-chain ceramide synthase: LAG1 (PVL30_000157), lag1 (PVL30_003632).
4) Dihydroceramide => N-Acylsphingosine. Reaction R06519. No gene is listed for this step.
5) N-Acylsphingosine => Sphingosine. Reaction R01494. No gene is listed for this step.

Further reactions:
N-Acylsphingosine => Glucosylceramide. UDP-glucose + N-Acylsphingosine <=> UDP + Glucosylceramide (R01497, EC 2.4.1.80). Catalysed by ceramide glucosyltransferase: HSX11 (PVL30_004073).
Dihydroceramide => Sphinganine. Dihydroceramide + H2O <=> Fatty acid + Sphinganine (R06518, EC 3.5.1.23). Catalysed by dihydroceramidase: YDC1 (PVL30_004457).
Sphinganine => Sphinganine 1-phosphate. ATP + Sphinganine <=> ADP + Sphinganine 1-phosphate (R02976, EC 2.7.1.91). Catalysed by sphingosine kinase: LCB4.
Sphinganine 1-phosphate => Ethanolamine phosphate. Sphinganine 1-phosphate <=> Ethanolamine phosphate + Hexadecanal (R02464, EC 4.1.2.27). Catalysed by sphinganine-1-phosphate aldolase: DPL1.
Sphinganine 1-phosphate => Sphinganine. Sphinganine 1-phosphate + H2O <=> Sphinganine + Orthophosphate (R06520, EC 3.1.3.4, 3.1.3.-). Catalysed by dihydrosphingosine 1-phosphate phosphatase: LCB3 (PVL30_001382).
Sphinganine => Phytosphingosine. Sphinganine + 2 Ferrocytochrome b5 + Oxygen + 2 H+ <=> Phytosphingosine + 2 Ferricytochrome b5 + H2O (R06525, EC 1.14.18.5). Catalysed by sphinganine C4-monooxygenase: SUR2 (PVL30_000694).
Phytosphingosine => Phytoceramide. C26-CoA + Phytosphingosine <=> CoA + Phytoceramide (R06527, EC 2.3.1.297). Catalysed by very-long-chain ceramide synthase: LAG1, lag1.
Dihydroceramide => Phytoceramide. Dihydroceramide + 2 Ferrocytochrome b5 + Oxygen + 2 H+ <=> Phytoceramide + 2 Ferricytochrome b5 + H2O (R06526, EC 1.14.18.5). Catalysed by sphinganine C4-monooxygenase: SUR2.
Sphingomyelin => N-Acylsphingosine. Sphingomyelin + H2O <=> N-Acylsphingosine + Choline phosphate (R02541, EC 3.1.4.12). Catalysed by sphingomyelin phosphodiesterase 2: ISC1 (PVL30_002619).
Gangliotriaosylceramide-II3 sulfate => Lactosylceramide sulfate. Gangliotriaosylceramide-II3 sulfate + H2O <=> Lactosylceramide sulfate + N-Acetyl-D-galactosamine (R12963, EC 3.2.1.52). Catalysed by hexosaminidase: HEX1 (PVL30_004510).
Globoside => alpha-D-Galactosyl-(1->4)-beta-D-galactosyl-(1->4)-beta-D-glucosyl-(1<->1)-ceramide. alpha-D-Galactosyl-(1->4)-beta-D-galactosyl-(1->4)-beta-D-glucosyl-(1<->1)-ceramide + N-Acetyl-D-galactosamine <=> Globoside + H2O (R04184, EC 3.2.1.52). Catalysed by hexosaminidase: HEX1.
N-Acetyl-D-galactosaminyl-(N-acetylneuraminyl)-D-galactosyl-D-glucosylceramide => GM3. N-Acetyl-D-galactosaminyl-(N-acetylneuraminyl)-D-galactosyl-D-glucosylceramide + H2O <=> GM3 + N-Acetyl-D-galactosamine (R04586, EC 3.2.1.52). Catalysed by hexosaminidase: HEX1.
GA2 => Lactosylceramide. GA2 + H2O <=> Lactosylceramide + N-Acetyl-D-galactosamine (R03492, EC 3.2.1.52). Catalysed by hexosaminidase: HEX1.

This pathway is Sphingolipid metabolism - Lodderomyces elongisporus.
KEGG pathway lel00600
Class: Metabolism > Lipid metabolism

Modules complete in this genome:
Sphingosine degradation (M00100)
